A KEGG organism pathway
Organism: Kocuria rosea (Prokaryotes > Bacteria > Actinomycetota > Kocuria)
The steps and any description are KEGG's general ones. This genome's genes are matched to them by orthology.

## Reactions
* (6Z,9Z,12Z,15Z,18Z,21Z)-Tetracosahexaenoyl-CoA => (2E,6Z,9Z,12Z,15Z,18Z,21Z)-Tetracosaheptaenoyl-CoA. (6Z,9Z,12Z,15Z,18Z,21Z)-Tetracosahexaenoyl-CoA + Oxygen <=> (2E,6Z,9Z,12Z,15Z,18Z,21Z)-Tetracosaheptaenoyl-CoA + Hydrogen peroxide (R07934, EC 1.3.3.6). Catalysed by acyl-CoA oxidase: EQG70_12195.
* (6Z,9Z,12Z,15Z,18Z)-Tetracosapentaenoyl-CoA => (2E,6Z,9Z,12Z,15Z,18Z)-Tetracosahexaenoyl-CoA. (6Z,9Z,12Z,15Z,18Z)-Tetracosapentaenoyl-CoA + Oxygen <=> (2E,6Z,9Z,12Z,15Z,18Z)-Tetracosahexaenoyl-CoA + Hydrogen peroxide (R07950, EC 1.3.3.6). Catalysed by acyl-CoA oxidase: EQG70_12195.
* Palmitoyl-CoA => Hexadecanoic acid. Palmitoyl-CoA + H2O <=> CoA + Hexadecanoic acid (R01274, EC 3.1.2.20). Catalysed by acyl-CoA thioesterase II: EQG70_07895.
* Links Stearoyl-CoA and Oleoyl-CoA. Stearoyl-CoA + NADPH + H+ + Oxygen <=> Oleoyl-CoA + NADP+ + 2 H2O (R12048, EC 1.14.19.-). Catalysed by NADPH-dependent stearoyl-CoA 9-desaturase: EQG70_15305; stearoyl-CoA 9-desaturase NADPH oxidoreductase: EQG70_15300.

Name of this pathway: Biosynthesis of unsaturated fatty acids - Kocuria rosea
KEGG pathway krs01040
Class: Metabolism > Lipid metabolism
